Pinene, camphor and geraniol degradation - Arachidicoccus ginsenosidimutans
KEGG pathway arb00907
Organism: Arachidicoccus ginsenosidimutans (Prokaryotes > Bacteria > Bacteroidota > Arachidicoccus)
Projected from a reference pathway through KEGG orthologs, so not all of it need apply to this organism.
Only part of this genome's gene assignments is listed here.
Class: Metabolism > Metabolism of terpenoids and polyketides

## Reactions
7-Methyl-3-oxo-6-octenoyl-CoA => 5-Methylhex-4-enoyl-CoA. 7-Methyl-3-oxo-6-octenoyl-CoA + CoA <=> 5-Methylhex-4-enoyl-CoA + Acetyl-CoA (R08091, EC 2.3.1.16). Catalysed by acetyl-CoA acyltransferase: A9P82_08200.
5-Methyl-3-oxo-4-hexenoyl-CoA => 3-Methylcrotonyl-CoA. 5-Methyl-3-oxo-4-hexenoyl-CoA + CoA <=> 3-Methylcrotonyl-CoA + Acetyl-CoA (R08095, EC 2.3.1.16). Catalysed by acetyl-CoA acyltransferase: A9P82_08200.
